Peroxisome - Nicotiana attenuata (coyote tobacco)
KEGG pathway nau04146
Organism: Nicotiana attenuata (coyote tobacco) (Eukaryotes > Plants > Eudicots > Nightshade family)
Genes are placed on KEGG's reference pathway by orthology. The organism may not use every step.
Class: Cellular Processes > Transport and catabolism

Interactions and regulation (reference wiring, genes placed by orthology)
- 109231686 [PEX1] is linked to 109226851 [PEX6] (relation type not given).
- 109229045 [PEX7] is linked to 109230860 [PEX5] (relation type not given).
- 109230860 [PEX5] is linked to 109219689 [PEX14] (relation type not given).
- 109211912 [PEX13] is linked to 109219689 [PEX14] (relation type not given).

Genes
- 109243448: peroxisome biogenesis protein 16-like isoform X1 [K13335]
- 109238076: peroxisome biogenesis protein 16 isoform X1 [K13335]
- 109224092: peroxisome biogenesis protein 3-2 [K13336]
- 109219444: peroxisome biogenesis protein 3-2-like [K13336]
- 109231252: peroxisome biogenesis protein 19-1-like isoform X1 [K13337]
- 109214405: peroxisome biogenesis protein 19-1-like [K13337]
- 109231686: peroxisome biogenesis protein 1 [K13338; EC 3.6.4.-]
- 109226851: peroxisome biogenesis protein 6 [K13339; EC 3.6.4.-]
- 109229045: peroxisome biogenesis protein 7 [K13341]
- 109230860: peroxisome biogenesis protein 5 [K13342]
- 109219689: peroxisomal membrane protein PEX14-like [K13343]
- 109211912: peroxisomal membrane protein 13 isoform X1 [K13344]
- 109214376: peroxisome biogenesis protein 12 [K13345]
- 109207670: peroxisome biogenesis factor 10 isoform X1 [K13346; EC 2.3.2.27]
- 109220244: peroxisome biogenesis protein 2-like isoform X1 [K06664; EC 2.3.2.27, 2.3.2.36]
- 109206529: peroxisome biogenesis protein 2-like [K06664; EC 2.3.2.27, 2.3.2.36]
- 109216865: peroxisomal membrane protein PMP22 [K13347]
- 109231040: peroxisomal membrane protein PMP22-like [K13347]
- 109221853: peroxisomal membrane protein PMP22-like [K13347]
- 109223571: protein sym-1 [K13347]
- 109244683: protein Mpv17 [K13348]
- 109213878: PXMP2/4 family protein 4-like [K13348]
- 109221607: protein sym-1 [K13348]
- 109213812: PXMP2/4 family protein 4-like [K13348]
- 109241539: protein SYM1-like [K13348]
- 109206470: PXMP2/4 family protein 4-like [K13348]
- 109205157: PXMP2/4 family protein 4-like [K13348]
- 109226682: uncharacterized protein LOC109226682 [K13348]
- 109239416: peroxisomal nicotinamide adenine dinucleotide carrier-like [K13354]
- 109244654: peroxisomal nicotinamide adenine dinucleotide carrier-like [K13354]
- 109218938: peroxisomal nicotinamide adenine dinucleotide carrier-like [K13354]
- 109243823: 2-hydroxyacyl-CoA lyase [K12261; EC 4.1.2.63]
- 109235191: phytanoyl-CoA dioxygenase isoform X1 [K00477; EC 1.14.11.18]
- 109209299: peroxisomal acyl-coenzyme A oxidase 1 [K00232; EC 1.3.3.6]
- 109209023: acyl-coenzyme A oxidase 3, peroxisomal isoform X1 [K00232; EC 1.3.3.6]
- 109219071: acyl-coenzyme A oxidase 4, peroxisomal-like [K00232; EC 1.3.3.6]
- 109233299: acyl-coenzyme A oxidase 4, peroxisomal [K00232; EC 1.3.3.6]
- 109241670: acyl-coenzyme A oxidase 2, peroxisomal [K00232; EC 1.3.3.6]
- 109220668: 3-ketoacyl-CoA thiolase 2, peroxisomal-like isoform X1 [K07513; EC 2.3.1.16]
- 109220781: 3-ketoacyl-CoA thiolase 2, peroxisomal [K07513; EC 2.3.1.16]
- 109234111: peroxisomal 2,4-dienoyl-CoA reductase [K13237; EC 1.3.1.124]
- 109235472: delta(3,5)-Delta(2,4)-dienoyl-CoA isomerase, peroxisomal [K12663; EC 5.3.3.21]
- 109243926: ABC transporter D family member 1 [K25819; EC 7.6.2.4]
- 109240425: long chain acyl-CoA synthetase 2 [K01897; EC 6.2.1.3]
- 109209271: long chain acyl-CoA synthetase 4-like [K01897; EC 6.2.1.3]
- 109214536: long chain acyl-CoA synthetase 4-like [K01897; EC 6.2.1.3]
- 109229353: long chain acyl-CoA synthetase 4 [K01897; EC 6.2.1.3]
- 109242901: long chain acyl-CoA synthetase 6, peroxisomal-like [K01897; EC 6.2.1.3]
- 109240823: long chain acyl-CoA synthetase 9, chloroplastic [K01897; EC 6.2.1.3]
- 109226958: probable acyl-activating enzyme 16, chloroplastic isoform X1 [K01897; EC 6.2.1.3]
- 109228634: long chain acyl-CoA synthetase 8 [K01897; EC 6.2.1.3]
- 109226557: long chain acyl-CoA synthetase 8-like isoform X1 [K01897; EC 6.2.1.3]
- 109229951: long chain acyl-CoA synthetase 1-like [K01897; EC 6.2.1.3]
- 109205930: nudix hydrolase 19, chloroplastic [K03426; EC 3.6.1.22]
- 109223877: malonyl-CoA decarboxylase, mitochondrial [K01578; EC 4.1.1.9]
- 109221692: fatty acyl-CoA reductase 3-like [K13356; EC 1.2.1.84]
- 109243026: fatty acyl-CoA reductase 2-like [K13356; EC 1.2.1.84]
- 109219617: fatty acyl-CoA reductase 3-like [K13356; EC 1.2.1.84]
- 109223302: fatty acyl-CoA reductase 2 [K13356; EC 1.2.1.84]
- 109235047: fatty acyl-CoA reductase 3-like isoform X1 [K13356; EC 1.2.1.84]
- 109230589: fatty acyl-CoA reductase 3-like isoform X1 [K13356; EC 1.2.1.84]
- 109219178: fatty acyl-CoA reductase 3-like isoform X1 [K13356; EC 1.2.1.84]
- 109227255: alcohol-forming fatty acyl-CoA reductase-like isoform X1 [K13356; EC 1.2.1.84]
- 109211410: alcohol-forming fatty acyl-CoA reductase-like [K13356; EC 1.2.1.84]
- 109209353: mevalonate kinase-like [K00869; EC 2.7.1.36]
- 109208757: mevalonate kinase-like [K00869; EC 2.7.1.36]
- 109233078: serine--glyoxylate aminotransferase [K00830; EC 2.6.1.44, 2.6.1.45, 2.6.1.51]
- 109221948: serine--glyoxylate aminotransferase-like [K00830; EC 2.6.1.44, 2.6.1.45, 2.6.1.51]
- 109223985: isocitrate dehydrogenase [NADP] [K00031; EC 1.1.1.42]
- 109238321: isocitrate dehydrogenase [NADP]-like [K00031; EC 1.1.1.42]
- 109226565: isocitrate dehydrogenase [NADP]-like isoform X1 [K00031; EC 1.1.1.42]
- 109206363: isocitrate dehydrogenase [NADP]-like [K00031; EC 1.1.1.42]
- 109206437: probable sarcosine oxidase [K00306; EC 1.5.3.1, 1.5.3.7]
- 109244591: hydroxymethylglutaryl-CoA lyase, mitochondrial [K01640; EC 4.1.3.4]
- 109227926: hydroxymethylglutaryl-CoA lyase, mitochondrial-like [K01640; EC 4.1.3.4]
- 109241439: peroxisomal (S)-2-hydroxy-acid oxidase GLO4-like isoform X1 [K11517; EC 1.1.3.15]
- 109241440: peroxisomal (S)-2-hydroxy-acid oxidase GLO4-like isoform X1 [K11517; EC 1.1.3.15]
- 109206744: peroxisomal (S)-2-hydroxy-acid oxidase-like isoform X1 [K11517; EC 1.1.3.15]
- 109241910: peroxisomal (S)-2-hydroxy-acid oxidase-like [K11517; EC 1.1.3.15]
- 109241441: peroxisomal (S)-2-hydroxy-acid oxidase GLO4-like [K11517; EC 1.1.3.15]
- 109230705: peroxisomal (S)-2-hydroxy-acid oxidase [K11517; EC 1.1.3.15]
- 109229256: peroxisomal (S)-2-hydroxy-acid oxidase-like [K11517; EC 1.1.3.15]
- 109224807: catalase isozyme 3 [K03781; EC 1.11.1.6]
- 109232204: catalase isozyme 1 [K03781; EC 1.11.1.6]
- 109207119: catalase isozyme 3-like [K03781; EC 1.11.1.6]
- 109212869: catalase isozyme 1 [K03781; EC 1.11.1.6]
- 109225256: superoxide dismutase [Cu-Zn] [K04565; EC 1.15.1.1]
- 109236986: superoxide dismutase [Cu-Zn], chloroplastic [K04565; EC 1.15.1.1]
- 109223330: superoxide dismutase [Cu-Zn] 2 [K04565; EC 1.15.1.1]
- 109227204: superoxide dismutase [Fe], chloroplastic-like [K04564; EC 1.15.1.1]
- 109235313: superoxide dismutase [Mn], mitochondrial [K04564; EC 1.15.1.1]
- 109238658: superoxide dismutase [Mn], mitochondrial-like isoform X1 [K04564; EC 1.15.1.1]
- 109243295: superoxide dismutase [Fe] 3, chloroplastic isoform X1 [K04564; EC 1.15.1.1]
- 109225736: superoxide dismutase [Fe], chloroplastic [K04564; EC 1.15.1.1]
- 109241093: xanthine dehydrogenase 1-like [K00106; EC 1.17.1.4, 1.17.3.2]
- 109242865: tropinone reductase-like 3 [K11147; EC 1.1.-.-]
- 109237891: tropinone reductase-like 3 [K11147; EC 1.1.-.-]
